SNARE complex machinery in exocytosis
Canis familiaris pathway, WikiPathways WP5621
This pathway was inferred from Homo sapiens pathway WP5621.gpml (WP5621_r142550) with a 100.0% conversion rate.

This is a mechanistic pathway for SNARE (Soluble N-ethylmaleimide-sensitive factor Attachment protein Receptor) complex and its interactors  in exocytosis.

How the pathway is wired:
- GDI1 [Pre-synapse] -| GTP:RAB3A complex (PMID 8349690)
- GTP:RAB3A complex binds RPH3A (PMID 8384302)
- GTP:RAB3A complex binds RIMS1 (PMID 31679900)
- RPH3A binds Ca²⁺ (PMID 10559882)
- Ca²⁺ binds SYT1 [synaptic vesicle] (Essential for fast exocytosis; PMID 11242035)
- Synaptic vesicle is covalently bonded to GTP:RAB3A complex (inhibited by GDI1 [Pre-synapse]; PMID 8349690)
- SYP [Pre-synapse] binds VAMP2 [synaptic vesicle] (anchor the VAMP2 close to the target membrane; PMID 26333660)
- VAMP2 [synaptic vesicle] binds SNAP25 [Pre-synapse]
- VAMP2 [synaptic vesicle] binds STX1B [Pre-synapse] (bound by CPLX1 [Pre-synapse]; inhibited by STXBP5 [Pre-synapse] (itself inhibited by NSF:NAPA complex), STXBP6 [Pre-synapse]; stimulated by UNC13A [Pre-synapse]; PMID 11832227, 12782620, 31679900, 12145319)
- STXBP1 [Pre-synapse] drives transcription or translation of MUNC18-1 (STXBP1) [Pre-synapse]
- UNC13A [Pre-synapse] drives transcription or translation of UNC13A [Pre-synapse]
- UNC13A [Pre-synapse] binds RIMS1 [Pre-synapse] (PMID 21241895, 11343654)
- RIMS1 [Pre-synapse] binds CACNA1B:CACNA1A complex (tether calcium channels to active zone; PMID 21241895)
- RAB3A [Pre-synapse] binds RIMS1 [Pre-synapse] (PMID 21241895)

Members (18): NSF, GDI1, STXBP1, UNC13A, SNAP25, RIMS1, RAB3A, CACNA1B, SYT1, SYP, STXBP5, STX1B, CPLX1, STXBP6, VAMP2, RPH3A, NAPA, CACNA1A

Compounds: GTP, Ca²⁺

Diagram labels: Ca+ influx; Pre-synapse; N- and P/Q-type Ca2+ channels
Notes on components:
- RAB3A: Most abundant isoform
- VAMP2: VAMP1 is dominant in spinal cord, VAMP2 is more expressed in brain neurons.
Literature for components:
- STXBP6: PMID 12145319
References:
- Hatsuzawa K et al. (2003) The R-SNARE motif of tomosyn forms SNARE core complexes with syntaxin 1 and SNAP-25 and down-regulates exocytosis. J Biol Chem. PMID 12782620
- Chen X et al. (2002) Three-dimensional structure of the complexin/SNARE complex. Neuron. PMID 11832227
- Persoon CM et al. (2019) The RAB3-RIM Pathway Is Essential for the Release of Neuromodulators. Neuron. PMID 31679900
- Ullrich O et al. (1993) Rab GDP dissociation inhibitor as a general regulator for the membrane association of rab proteins. J Biol Chem. PMID 8349690
- Adams DJ et al. (2015) Architecture of the Synaptophysin/Synaptobrevin Complex: Structural Evidence for an Entropic Clustering Function at the Synapse. Sci Rep. PMID 26333660
- Shirataki H et al. (1993) Rabphilin-3A, a putative target protein for smg p25A/rab3A p25 small GTP-binding protein related to synaptotagmin. Mol Cell Biol. PMID 8384302
- Tijerina X et al. (2025) CpoS-Inc interactions facilitate host cell modulation during Chlamydia trachomatis infection. Infect Immun. PMID 41251378.
- Scales SJ et al. (2002) Amisyn, a novel syntaxin-binding protein that may regulate SNARE complex assembly. J Biol Chem. PMID 12145319
- Dulubova I et al. (1999) A conformational switch in syntaxin during exocytosis: role of munc18. EMBO J. PMID 10449403
- Lee S et al. (2020) Munc18-1 induces conformational changes of syntaxin-1 in multiple intermediates for SNARE assembly. Sci Rep. PMID 32669573
- Ubach J et al. (1999) Structure of the Janus-faced C2B domain of rabphilin. Nat Cell Biol. PMID 10559882
- Betz A et al. (2001) Functional interaction of the active zone proteins Munc13-1 and RIM1 in synaptic vesicle priming. Neuron. PMID 11343654
- Kaeser PS et al. (2011) RIM proteins tether Ca2+ channels to presynaptic active zones via a direct PDZ-domain interaction. Cell. PMID 21241895
- Fernández-Chacón R et al. (2001) Synaptotagmin I functions as a calcium regulator of release probability. Nature. PMID 11242035